# Ppp1r14a
Organism: Mus musculus (translated from human by orthology)
Modification: phosphorylation
Evidence: text mining, prediction, high-throughput screens or automatic expansion of pathway diagrams; not curated as such by hand; the effect may be indirect
Protein name: Protein phosphatase 1 regulatory subunit 14A

Proteins and sites reported downstream:
Ppp1r12a: Thr852 [REACH; PMID 22723981]